# RNA biosynthesis > RNA polymerase I-dependent transcription > CCG-interacting transcriptional regulator (CBP)

Organism: Physcomitrium patens
Source: MapMan bin assignment (PLAZA 5.0)

Genes assigned to this bin (2):
- LOC112282794 (CCG-binding protein 1)
- LOC112277329 (CCG-binding protein 1)

Identifier: 15.2.4
Parent bin: RNA biosynthesis > RNA polymerase I-dependent transcription
